# Exopolysaccharide biosynthesis - Mycobacterium adipatum
KEGG pathway madi00543
Organism: Mycobacterium adipatum (Prokaryotes > Bacteria > Actinomycetota > Mycobacterium)
Genes are placed on KEGG's reference pathway by orthology. The organism may not use every step.
Only part of this genome's gene assignments is listed here.
Class: Metabolism > Glycan biosynthesis and metabolism

Genes
  A7U43_10670: undecaprenyl-phosphate alpha-N-acetylglucosaminyl 1-phosphate transferase [K02851; EC 2.7.8.33, 2.7.8.35]
